Pathway: Ubiquinone and other terpenoid-quinone biosynthesis - Dipodomys merriami (Merriam's kangaroo rat)
KEGG pathway dmer00130
Organism: Dipodomys merriami (Merriam's kangaroo rat) (Eukaryotes > Animals > Mammals > Rodents)
Projected from a reference pathway through KEGG orthologs, so not all of it need apply to this organism.
Only part of this genome's gene assignments is listed here.
Class: Metabolism > Metabolism of cofactors and vitamins

## Reactions
- 4-Hydroxybenzoate + all-trans-Polyprenyl diphosphate => 4-Hydroxy-3-polyprenylbenzoate. all-trans-Polyprenyl diphosphate + 4-Hydroxybenzoate <=> 4-Hydroxy-3-polyprenylbenzoate + Diphosphate (R05000, EC 2.5.1.39). Catalysed by 4-hydroxybenzoate polyprenyltransferase: Coq2 (138821014).
- 3,4-Dihydroxy-5-polyprenylbenzoate => 3-Methoxy-4-hydroxy-5-polyprenylbenzoate. 3,4-Dihydroxy-5-polyprenylbenzoate + S-Adenosyl-L-methionine <=> 3-Methoxy-4-hydroxy-5-polyprenylbenzoate + S-Adenosyl-L-homocysteine (R08771, EC 2.1.1.114). Catalysed by polyprenyldihydroxybenzoate methyltransferase / 3-demethylubiquinol 3-O-methyltransferase: Coq3 (138819499).
- 3-Methoxy-4-hydroxy-5-polyprenylbenzoate => 2-Polyprenyl-6-methoxyphenol. 3-Methoxy-4-hydroxy-5-polyprenylbenzoate <=> 2-Polyprenyl-6-methoxyphenol + CO2 (R08772, EC 4.1.1.130). Catalysed by 4-hydroxy-3-methoxy-5-polyprenylbenzoate decarboxylase: Coq4 (138822156).
- 2-Polyprenyl-3-methyl-5-hydroxy-6-methoxy-1,4-benzoquinone <=> Ubiquinone. 2-Polyprenyl-3-methyl-5-hydroxy-6-methoxy-1,4-benzoquinone + S-Adenosyl-L-methionine <=> Ubiquinone + S-Adenosyl-L-homocysteine (R08781, EC 2.1.1.64). Catalysed by polyprenyldihydroxybenzoate methyltransferase / 3-demethylubiquinol 3-O-methyltransferase: Coq3.
- Phylloquinol => Vitamin K1 epoxide. Gla protein + Vitamin K1 epoxide + H2O <=> Gla protein precursor + Phylloquinol + CO2 + Oxygen (R05144, EC 4.1.1.90). Catalysed by vitamin K-dependent gamma-carboxylase: Ggcx (138804693), 138825207.
- Vitamin K1 epoxide => Phylloquinone. Phylloquinone + Oxidized dithiothreitol + H2O <=> Vitamin K1 epoxide + Dithiothreitol (R03511, EC 1.17.4.4). Catalysed by vitamin-K-epoxide reductase (warfarin-sensitive): 138814941, 138825562, Vkorc1l1 (138836923).
- Menaquinol => 2,3-Epoxymenaquinone. 2,3-Epoxymenaquinone + Gla protein + H2O <=> Menaquinol + Gla protein precursor + CO2 + Oxygen (R09991, EC 4.1.1.90). Catalysed by vitamin K-dependent gamma-carboxylase: Ggcx, 138825207.
- 2,3-Epoxymenaquinone => Menaquinone. 2,3-Epoxymenaquinone + Dithiothreitol <=> Menaquinone + Oxidized dithiothreitol + H2O (R09992, EC 1.17.4.4). Catalysed by vitamin-K-epoxide reductase (warfarin-sensitive): 138814941, 138825562, Vkorc1l1.
- L-Tyrosine => 3-(4-Hydroxyphenyl)pyruvate. L-Tyrosine + 2-Oxoglutarate <=> 3-(4-Hydroxyphenyl)pyruvate + L-Glutamate (R00734, EC 2.6.1.5). Catalysed by tyrosine aminotransferase: Tat (138829734).
- 2-Hexaprenyl-3-methyl-5-hydroxy-6-methoxy-1,4-benzoquinone => Ubiquinone. 2-Hexaprenyl-3-methyl-5-hydroxy-6-methoxy-1,4-benzoquinone + S-Adenosyl-L-methionine <=> Ubiquinone-6 + S-Adenosyl-L-homocysteine (R02175, EC 2.1.1.64). Catalysed by polyprenyldihydroxybenzoate methyltransferase / 3-demethylubiquinol 3-O-methyltransferase: Coq3.
- S-Adenosyl-L-methionine + 3-Demethylubiquinone-9 <=> S-Adenosyl-L-homocysteine + Ubiquinone-9 (R07235, EC 2.1.1.64). Catalysed by polyprenyldihydroxybenzoate methyltransferase / 3-demethylubiquinol 3-O-methyltransferase: Coq3.

## Modules complete in this genome
- Ubiquinone biosynthesis, eukaryotes, 4-hydroxybenzoate + polyprenyl-PP => ubiquinone (M00128)
